# Glycosphingolipid biosynthesis - globo and isoglobo series - Colletotrichum higginsianum
KEGG pathway chig00603
Organism: Colletotrichum higginsianum (Eukaryotes > Fungi > Ascomycetes > Sordariomycetes)
Genes are placed on KEGG's reference pathway by orthology. The organism may not use every step.
Class: Metabolism > Glycan biosynthesis and metabolism

Reactions
Globotriaosylceramide => Lactosylceramide. H2O + Globotriaosylceramide <=> D-Galactose + Lactosylceramide (R05961, EC 3.2.1.22). Catalysed by alpha-galactosidase: CH63R_03489, CH63R_03847, CH63R_05312, CH63R_06271.
Globoside => Globotriaosylceramide. H2O + Globoside <=> N-Acetyl-D-galactosamine + Globotriaosylceramide (R05963, EC 3.2.1.52). Catalysed by hexosaminidase: CH63R_00487, CH63R_10949, CH63R_13203.

Compounds on the reference map, across all species
Lactosylceramide; Globotriaosylceramide; Globoside; Forssman antigen; IV3GalNAcb-Gb4Cer; Galactosylgloboside; Monosialylgalactosylgloboside; Globo-H; V3(NeuAc)2-Gb5Cer; (Gal)3 (GalNAc)1 (Glc)1 (Neu5Ac)2 (Cer)1; (Gal)3 (GalNAc)1 (Glc)1 (GlcNAc)1 (Cer)1; (Gal)4 (GalNAc)1 (Glc)1 (GlcNAc)1 (Cer)1; (Gal)4 (GalNAc)1 (Glc)1 (GlcNAc)1 (LFuc)1 (Cer)1; GalGb3Cer; (Gal)4 (Glc)1 (Cer)1; (Gal)5 (Glc)1 (Cer)1; Disialosylglobopentaosylceramide; iGb4-Cer; iGb3-Cer; Globo-A; (Gal)2 (GalNAc)2 (Glc)1 (Cer)1; IV4-alpha-Gal-Gb4Cer; NORint; NOR2 antigen; Globo-B

Related pathways
Sphingolipid metabolism
